A KEGG organism pathway
Organism: Mycolicibacterium duvalii (Prokaryotes > Bacteria > Actinomycetota > Mycolicibacterium)
Projected from a reference pathway through KEGG orthologs, so not all of it need apply to this organism.
Only part of this genome's gene assignments is listed here.

Reactions:
2-Oxo-3-hydroxy-4-phosphobutanoate <=> O-Phospho-4-hydroxy-L-threonine. O-Phospho-4-hydroxy-L-threonine + 2-Oxoglutarate <=> 2-Oxo-3-hydroxy-4-phosphobutanoate + L-Glutamate (R05085, EC 2.6.1.52). Catalysed by phosphoserine aminotransferase: serC (MDUV_51460).
Pyridoxine phosphate => Pyridoxal phosphate. Pyridoxine phosphate + Oxygen <=> Hydrogen peroxide + Pyridoxal phosphate (R00278, EC 1.4.3.5). Catalysed by pyridoxamine 5'-phosphate oxidase: pdxH (MDUV_51640).
D-Ribose 5-phosphate + D-Glyceraldehyde 3-phosphate + L-Glutamine => Pyridoxal phosphate. D-Ribose 5-phosphate + D-Glyceraldehyde 3-phosphate + L-Glutamine <=> Pyridoxal phosphate + L-Glutamate + 3 H2O + Orthophosphate (R10089, EC 4.3.3.6). Catalysed by pyridoxal 5'-phosphate synthase pdxS subunit: pdxS (MDUV_17750); pyridoxal 5'-phosphate synthase pdxT subunit: pdxT (MDUV_17730).
O-Phospho-4-hydroxy-L-threonine => 4-Hydroxy-L-threonine. O-Phospho-4-hydroxy-L-threonine + H2O <=> 4-Hydroxy-L-threonine + Orthophosphate (R05086, EC 4.2.3.1). Catalysed by threonine synthase: thrC (MDUV_03210).
Pyridoxine <=> Pyridoxal. Pyridoxine + Oxygen <=> Pyridoxal + Hydrogen peroxide (R01711, EC 1.4.3.5). Catalysed by pyridoxamine 5'-phosphate oxidase: pdxH.
Pyridoxamine phosphate => Pyridoxal phosphate. Pyridoxamine phosphate + H2O + Oxygen <=> Pyridoxal phosphate + Ammonia + Hydrogen peroxide (R00277, EC 1.4.3.5). Catalysed by pyridoxamine 5'-phosphate oxidase: pdxH.
Pyridoxamine <=> Pyridoxal. Pyridoxamine + H2O + Oxygen <=> Pyridoxal + Ammonia + Hydrogen peroxide (R01710, EC 1.4.3.5). Catalysed by pyridoxamine 5'-phosphate oxidase: pdxH.

This pathway is Vitamin B6 metabolism - Mycolicibacterium duvalii.
KEGG pathway mdu00750
Class: Metabolism > Metabolism of cofactors and vitamins

Modules complete in this genome:
Pyridoxal phosphate biosynthesis, R5P + glyceraldehyde-3P + glutamine => pyridoxal-P (M00916)
